A KEGG organism pathway
Organism: Halocatena salina (Prokaryotes > Archaea > Methanobacteriota > Halocatena)
Derived from the reference map by orthology, which does not show that the pathway is active here.

Reaction sequence 1
1. GTP => (8S)-3',8-Cyclo-7,8-dihydroguanosine 5'-triphosphate. GTP + S-Adenosyl-L-methionine + Reduced acceptor <=> (8S)-3',8-Cyclo-7,8-dihydroguanosine 5'-triphosphate + 5'-Deoxyadenosine + L-Methionine + Acceptor (R09394, EC 4.1.99.22). Catalysed by GTP 3',8-cyclase: moaA (MW046_02140).
2. (8S)-3',8-Cyclo-7,8-dihydroguanosine 5'-triphosphate => Precursor Z. (8S)-3',8-Cyclo-7,8-dihydroguanosine 5'-triphosphate + H2O <=> Precursor Z + Diphosphate (R11372, EC 4.6.1.17). Catalysed by cyclic pyranopterin monophosphate synthase: moaC (MW046_00385).
3. Precursor Z => Molybdopterin. Precursor Z + 2 Thiocarboxy-[sulfur-carrier protein] <=> Molybdopterin + 2 Sulfur-carrier protein (R09395, EC 2.8.1.12). Catalysed by molybdopterin synthase catalytic subunit: MW046_05020.
4. Molybdopterin => Adenylated molybdopterin. ATP + Molybdopterin <=> Diphosphate + Adenylated molybdopterin (R09726, EC 2.7.7.75). Catalysed by molybdopterin adenylyltransferase: MW046_02870, MW046_16920.
5. Adenylated molybdopterin => Molybdoenzyme molybdenum cofactor. Adenylated molybdopterin + Molybdate <=> Molybdoenzyme molybdenum cofactor + AMP + H2O (R09735, EC 2.10.1.1). Catalysed by molybdopterin molybdotransferase: MW046_03330, MW046_03335.

Further reactions
  7,8-Dihydroneopterin 3'-triphosphate => 7,8-Dihydroneopterin. 7,8-Dihydroneopterin 3'-triphosphate + 3 H2O <=> 7,8-Dihydroneopterin + 3 Orthophosphate (R04620, EC 3.1.3.1). Catalysed by alkaline phosphatase D: MW046_09165, MW046_13200.
  7,8-Dihydroneopterin => 6-(Hydroxymethyl)-7,8-dihydropterin. 7,8-Dihydroneopterin <=> Glycolaldehyde + 6-(Hydroxymethyl)-7,8-dihydropterin (R03504, EC 4.1.2.25). Catalysed by dihydroneopterin aldolase: MW046_08810.
  6-(Hydroxymethyl)-7,8-dihydropterin => 6-Hydroxymethyl-7,8-dihydropterin diphosphate. ATP + 6-(Hydroxymethyl)-7,8-dihydropterin <=> AMP + 6-Hydroxymethyl-7,8-dihydropterin diphosphate (R03503, EC 2.7.6.3). Catalysed by 2-amino-4-hydroxy-6-hydroxymethyldihydropteridine diphosphokinase: MW046_05805.
  6-(Hydroxymethyl)-7,8-dihydropterin => Dihydropteroate. 6-(Hydroxymethyl)-7,8-dihydropterin + 4-Aminobenzoate <=> Dihydropteroate + H2O (R03066, EC 2.5.1.15). Catalysed by dihydropteroate synthase: folP (MW046_05800); dihydrofolate synthase / dihydropteroate synthase: folP (MW046_11535), folP (MW046_16050).
  6-Hydroxymethyl-7,8-dihydropterin diphosphate => Dihydropteroate. 6-Hydroxymethyl-7,8-dihydropterin diphosphate + 4-Aminobenzoate <=> Diphosphate + Dihydropteroate (R03067, EC 2.5.1.15). Catalysed by dihydropteroate synthase: folP; dihydrofolate synthase / dihydropteroate synthase: folP.
  Dihydropteroate => Dihydrofolate. ATP + Dihydropteroate + L-Glutamate <=> ADP + Orthophosphate + Dihydrofolate (R02237, EC 6.3.2.12). Catalysed by dihydrofolate synthase / dihydropteroate synthase: folP.
  7,8-Dihydroneopterin 3'-triphosphate => 6-Carboxy-5,6,7,8-tetrahydropterin. 7,8-Dihydroneopterin 3'-triphosphate + H2O <=> 6-Carboxy-5,6,7,8-tetrahydropterin + Acetaldehyde + Triphosphate (R09959, EC 4.1.2.50). Catalysed by 6-pyruvoyltetrahydropterin/6-carboxytetrahydropterin synthase: MW046_12415, MW046_15200.
  6-Carboxy-5,6,7,8-tetrahydropterin => 7-Carboxy-7-carbaguanine. 6-Carboxy-5,6,7,8-tetrahydropterin <=> 7-Carboxy-7-carbaguanine + Ammonia (R10002, EC 4.3.99.3). Catalysed by 7-carboxy-7-deazaguanine synthase: MW046_15205.
  7-Carboxy-7-carbaguanine => 7-Cyano-7-carbaguanine. 2 ATP + Ammonia + 7-Carboxy-7-carbaguanine <=> 2 AMP + 2 Diphosphate + 7-Cyano-7-carbaguanine (R09978, EC 6.3.4.20). Catalysed by 7-cyano-7-deazaguanine synthase: queC (MW046_15210).
  7,8-Dihydroneopterin 3'-triphosphate => 6-Pyruvoyltetrahydropterin. 7,8-Dihydroneopterin 3'-triphosphate <=> 6-Pyruvoyltetrahydropterin + Triphosphate (R04286, EC 4.2.3.12). Catalysed by 6-pyruvoyltetrahydropterin/6-carboxytetrahydropterin synthase: MW046_12415, MW046_15200.
  GTP => 7,8-Dihydroneopterin 2',3'-cyclic phosphate. GTP + H2O <=> 7,8-Dihydroneopterin 2',3'-cyclic phosphate + Formate + Diphosphate (R10348, EC 3.5.4.39). Catalysed by GTP cyclohydrolase IV: mptA (MW046_11965).
  4a-Hydroxytetrahydrobiopterin => Dihydrobiopterin. 4a-Hydroxytetrahydrobiopterin <=> Dihydrobiopterin + H2O (R04734, EC 4.2.1.96). Catalysed by 4a-hydroxytetrahydrobiopterin dehydratase: MW046_03315.
  Molybdoenzyme molybdenum cofactor => Guanylyl molybdenum cofactor. Molybdoenzyme molybdenum cofactor + GTP <=> Guanylyl molybdenum cofactor + Diphosphate (R11581, EC 2.7.7.77). Catalysed by molybdenum cofactor guanylyltransferase: MW046_06085.
  Molybdoenzyme molybdenum cofactor => Cytidylyl molybdenum cofactor. Molybdoenzyme molybdenum cofactor + CTP <=> Cytidylyl molybdenum cofactor + Diphosphate (R11582, EC 2.7.7.76). Catalysed by molybdenum cofactor cytidylyltransferase: MW046_00505.
  5-Phospho-alpha-D-ribose 1-diphosphate + 4-Hydroxybenzoate => 4-(beta-D-Ribofuranosyl)phenol 5'-phosphate. 5-Phospho-alpha-D-ribose 1-diphosphate + 4-Hydroxybenzoate <=> 4-(beta-D-Ribofuranosyl)phenol 5'-phosphate + CO2 + Diphosphate (R11102, EC 2.4.2.54). Catalysed by beta-ribofuranosylaminobenzene 5'-phosphate synthase: MW046_11795.

The pathway described above: Folate biosynthesis - Halocatena salina
KEGG pathway haad00790
Class: Metabolism > Metabolism of cofactors and vitamins

Modules complete in this genome
  Molybdenum cofactor biosynthesis, GTP => molybdenum cofactor (M00880)
